AGORA2 Fusobacterium nucleatum subsp polymorphum ATCC 10953: O-glycan degradation
Organism: Fusobacterium nucleatum subsp polymorphum ATCC 10953
4 reactions and 1 gene.

- CMP-N-acetyl-beta-neuraminate(2-) + ganglioside GM1 ⇌ CMP + GD1b + H+ in the cytosol. GD1b synthase, encoded by FNP_RS07505.
- N-Acetyl-D-galactosaminyl-1,4-beta-N-acetylneuraminyl-2,3-alpha-D- galactosyl-1,4-beta-D-glucosylceramide + CMP-N-acetyl-beta-neuraminate(2-) ⇌ CMP + GD2 + H+ in the cytosol. GD2 synthase, encoded by FNP_RS07505.
- CMP-N-acetyl-beta-neuraminate(2-) + GT1a ⇌ CMP + GQ1 + H+ in the cytosol. GQ1 synthase, encoded by FNP_RS07505.
- CMP-N-acetyl-beta-neuraminate(2-) + N-acetylneuraminosyl-D-galactosyl-N-acetyl-D-galactosaminyl-(N-acetylneuraminosyl)-D-galactosyl-D-glucosylceramide dianion ⇌ CMP + GT1b + H+ in the cytosol. GT1b synthase, encoded by FNP_RS07505.